L-proline biosynthesis in Stackebrandtia nassauensis DSM 44728

Class: Amino-acid biosynthesis. Proteins placed by automatic annotation (unreviewed entries).

Sub-pathway: L-proline from L-glutamate 5-semialdehyde
Step 1 of 1: pyrroline-5-carboxylate reductase (EC 1.5.1.2). Genes: proC (Snas_3315, D3PUG8)
  L-proline + NAD(+) = (S)-1-pyrroline-5-carboxylate + NADH + 2 H(+) [RHEA:14105]
  L-proline + NADP(+) = (S)-1-pyrroline-5-carboxylate + NADPH + 2 H(+) [RHEA:14109]

Not placed at a step:
Other members. Genes: Snas_3316 (D3PUG9)
